# Nucleotide excision repair - Microvirga sp. 17 mud 1-3
KEGG pathway miv03420
Organism: Microvirga sp. 17 mud 1-3 (Prokaryotes > Bacteria > Alphaproteobacteria > Microvirga)
Derived from the reference map by orthology, which does not show that the pathway is active here.
Class: Genetic Information Processing > Replication and repair

Nucleotide excision repair (NER) is a mechanism to recognize and repair bulky DNA damage caused by compounds, environmental carcinogens, and exposure to UV-light. In humans hereditary defects in the NER pathway are linked to at least three diseases: xeroderma pigmentosum (XP), Cockayne syndrome (CS), and trichothiodystrophy (TTD). The repair of damaged DNA involves at least 30 polypeptides within two different sub-pathways of NER known as transcription-coupled repair (TCR-NER) and global genome repair (GGR-NER). TCR refers to the expedited repair of lesions located in the actively transcribed strand of genes by RNA polymerase II (RNAP II). In GGR-NER the first step of damage recognition involves XPC-hHR23B complex together with XPE complex (in prokaryotes, uvrAB complex). The following steps of GGR-NER and TCR-NER are similar.

Genes:
- mfd (C4E04_10715): transcription-repair coupling factor [K03723; EC 5.6.2.4]
- C4E04_12105: excinuclease ABC subunit A [K03701]
- C4E04_05380: excinuclease ABC subunit B [K03702]
- C4E04_05160: excinuclease ABC subunit C [K03703]
- C4E04_05600: ATP-dependent DNA helicase [K03657; EC 5.6.2.4]
- C4E04_19405: DNA polymerase I [K02335; EC 2.7.7.7]
- C4E04_06620: DNA ligase (NAD(+)) LigA [K01972; EC 6.5.1.2]
